ER-Phagosome pathway

Organism: Gallus gallus
Source: Reactome R-GGA-1236974; GO: antigen processing and presentation of exogenous peptide antigen via MHC class I, TAP-dependent (GO:0002479)

Inferred computationally, by protein orthology, from the curated human pathway; names of forms and residue numbers follow that pathway's proteins.

Evidence (PubMed): 20171863, 17027300, 15845646, 18802471, 12151002, 22915823, 15728715, 18006660, 12669019, 16213220, 14508489, 14508490, 14561893

Parent pathway: Antigen processing-Cross presentation

Steps (the source gives no order):

Step 1. Export of peptide loaded MHC class I complex to PM
Equation: Ag peptide bound class I MHC [phagocytic vesicle membrane] => Antigen peptide bound class I MHC [plasma membrane]
Where:
  Ag peptide bound class I MHC = complex of Class I MHC HC:B2M, oligopeptide fragment
  Class I MHC HC:B2M = complex of Class I MHC heavy chain (MHC HC), B2M(21-119)
  Class I MHC heavy chain (MHC HC) = any of Homologues of HLA class I histocompatibility antigen, A-3 alpha chain precursor, Homologues of HLA class I histocompatibility antigen, Cw-7 alpha chain precursor, Homologues of HLA class I histocompatibility antigen, E alpha chain precursor, Homologues of HLA class I histocompatibility antigen, alpha chain F precursor, Homologues of HLA class I histocompatibility antigen, alpha chain G precursor, Homologues of class I MHC B7
  Homologues of HLA class I histocompatibility antigen, A-3 alpha chain precursor = any of BF1(25-365), HLA class I histocompatibility antigen, A-3 alpha chain precursor homologue A0A8V0WZL7, HLA class I histocompatibility antigen, A-3 alpha chain precursor homologue A0A8V0X510, MHCY55(25-365), MHCY4(25-365), MHCY63(25-365), MHCY65(25-365), MHCY15(25-365), MHCY59(25-365), MHCY58(25-365), MHCY57(25-365), HLA class I histocompatibility antigen, A-3 alpha chain precursor (MHCY64), MHCY46(25-365), MHCY11(25-365), MHCY48(25-365), MHCY60(25-365), HLA class I histocompatibility antigen, A-3 alpha chain precursor homologue A0A8V0XLL9
  Homologues of HLA class I histocompatibility antigen, Cw-7 alpha chain precursor = any of BF1(25-366), HLA class I histocompatibility antigen, Cw-7 alpha chain precursor homologue A0A8V0WZL7, HLA class I histocompatibility antigen, Cw-7 alpha chain precursor homologue A0A8V0X510, MHCY55(25-366), MHCY4(25-366), MHCY63(25-366), MHCY65(25-366), MHCY15(25-366), MHCY59(25-366), MHCY58(25-366), MHCY57(25-366), HLA class I histocompatibility antigen, Cw-7 alpha chain precursor (MHCY64), MHCY46(25-366), MHCY11(25-366), MHCY48(25-366), MHCY60(25-366), HLA class I histocompatibility antigen, Cw-7 alpha chain precursor homologue A0A8V0XLL9
  Homologues of HLA class I histocompatibility antigen, E alpha chain precursor = any of BF1(22-358), HLA class I histocompatibility antigen, E alpha chain precursor homologue A0A8V0WZL7, HLA class I histocompatibility antigen, E alpha chain precursor homologue A0A8V0X510, MHCY55(22-358), MHCY4(22-358), MHCY63(22-358), MHCY65(22-358), MHCY15(22-358), MHCY59(22-358), MHCY58(22-358), MHCY57(22-358), HLA class I histocompatibility antigen, E alpha chain precursor (MHCY64), MHCY46(22-358), MHCY11(22-358), MHCY48(22-358), MHCY60(22-358), HLA class I histocompatibility antigen, E alpha chain precursor homologue A0A8V0XLL9
  Homologues of HLA class I histocompatibility antigen, alpha chain F precursor = any of BF1(22-346), HLA class I histocompatibility antigen, alpha chain F precursor homologue A0A8V0WZL7, HLA class I histocompatibility antigen, alpha chain F precursor homologue A0A8V0X510, MHCY55(22-346), MHCY4(22-346), MHCY63(22-346), MHCY65(22-346), MHCY15(22-346), MHCY59(22-346), MHCY58(22-346), MHCY57(22-346), HLA class I histocompatibility antigen, alpha chain F precursor (MHCY64), MHCY46(22-346), MHCY11(22-346), MHCY48(22-346), MHCY60(22-346), HLA class I histocompatibility antigen, alpha chain F precursor homologue A0A8V0XLL9
  Homologues of HLA class I histocompatibility antigen, alpha chain G precursor = any of BF1(25-338), HLA class I histocompatibility antigen, alpha chain G precursor homologue A0A8V0WZL7, HLA class I histocompatibility antigen, alpha chain G precursor homologue A0A8V0X510, MHCY55(25-338), MHCY4(25-338), MHCY63(25-338), MHCY65(25-338), MHCY15(25-338), MHCY59(25-338), MHCY58(25-338), MHCY57(25-338), HLA class I histocompatibility antigen, alpha chain G precursor (MHCY64), MHCY46(25-338), MHCY11(25-338), MHCY48(25-338), MHCY60(25-338), HLA class I histocompatibility antigen, alpha chain G precursor homologue A0A8V0XLL9
  Homologues of class I MHC B7 = any of BF1(25-362), class I MHC B7 homologue A0A8V0WZL7, class I MHC B7 homologue A0A8V0X510, MHCY55(25-362), MHCY4(25-362), MHCY63(25-362), MHCY65(25-362), MHCY15(25-362), MHCY59(25-362), MHCY58(25-362), MHCY57(25-362), class I MHC B7 (MHCY64), MHCY46(25-362), MHCY11(25-362), MHCY48(25-362), MHCY60(25-362), class I MHC B7 homologue A0A8V0XLL9
  Antigen peptide bound class I MHC = complex of Antigen, Beta-2-microglobulin:class I MHC heavy chain Complex
  Beta-2-microglobulin:class I MHC heavy chain Complex = complex of MHC Class I, B2M(21-119)
  MHC Class I = any of Homologues of HLA class I histocompatibility antigen, A-3 alpha chain precursor, Homologues of HLA class I histocompatibility antigen, E alpha chain precursor, Homologues of HLA class I histocompatibility antigen, alpha chain F precursor, Homologues of HLA class I histocompatibility antigen, alpha chain G precursor, Homologues of class I MHC B7, Homologues of HLA class I histocompatibility antigen, Cw-7 alpha chain precursor
Evidence (PubMed): 14508490, 19217269

Step 2. Fusion of ERC and phagosome
Equation: Class I MHC HC:B2M:Erp57 [recycling endosome membrane] + VAMP3 [recycling endosome membrane] + phospho-SNAP23 [phagocytic vesicle membrane] => Class I MHC HC:B2M:Erp57 [phagocytic vesicle membrane] + p-S95-SNAP23:VAMP8,VAMP3 [phagocytic vesicle membrane]
Where:
  Class I MHC HC:B2M:Erp57 = complex of B2M(21-119), PDIA3, Class I MHC heavy chain (MHC HC)
  phospho-SNAP23: with O-phospho-L-serine at 95
  p-S95-SNAP23:VAMP8,VAMP3 = complex of phospho-SNAP23, VAMP3
Evidence (PubMed): 25083866

Members (22): A0A089FKX6, A0A8V0WZL7, A0A8V0X510, A0A8V0XLL9, B2M, BF1, MHCY11, MHCY15, MHCY4, MHCY46, MHCY48, MHCY55, MHCY57, MHCY58, MHCY59, MHCY60, MHCY63, MHCY64, MHCY65, PDIA3, SNAP23, VAMP3